Target: Bag6
Organism: Mus musculus (translated from human by orthology)
Evidence: text mining, prediction, high-throughput screens or automatic expansion of pathway diagrams; not curated as such by hand
Identifier: Q9Z1R2
Protein name: Large proline-rich protein BAG6

Text-mined or predicted regulation:
- Phosphorylation at Ser995 by Mapk14 [KEA; PMID 17570479]
- Phosphorylation at Ser1139 by Cdk2 [KEA; PMID 17570479]; Mapk14 [KEA; PMID 17570479]